# Flagellar assembly - Brevibacillus humidisoli
KEGG pathway bhui02040
Organism: Brevibacillus humidisoli (Prokaryotes > Bacteria > Bacilli > Brevibacillus)
The steps and any description are KEGG's general ones. This genome's genes are matched to them by orthology.
Class: Cellular Processes > Cell motility

Genes
  fliE (LOK74_06390): flagellar hook-basal body complex protein FliE [K02408]
  fliF (LOK74_06395): flagellar M-ring protein FliF [K02409]
  fliG (LOK74_06400): flagellar motor switch protein FliG [K02410]
  LOK74_06405: flagellar assembly protein FliH [K02411]
  fliI (LOK74_06410): flagellar protein export ATPase FliI [K02412; EC 7.4.2.8]
  fliJ (LOK74_06415): flagellar export protein FliJ [K02413]
  LOK74_06425: flagellar hook-length control protein FliK [K02414]
  LOK74_06445: flagellar basal body-associated FliL family protein [K02415]
  fliM (LOK74_06450): flagellar motor switch protein FliM [K02416]
  fliY (LOK74_06455): flagellar motor switch phosphatase FliY [K02417]
  LOK74_06465: flagellar biosynthetic protein FliO [K02418]
  fliP (LOK74_06470): flagellar type III secretion system pore protein FliP [K02419]
  fliQ (LOK74_06475): flagellar biosynthesis protein FliQ [K02420]
  fliR (LOK74_06480): flagellar type III secretion system protein FliR [K02421]
  flhA (LOK74_06490): flagellar biosynthesis protein FlhA [K02400]
  flhB (LOK74_06485): flagellar biosynthesis protein FlhB [K02401]
  flgB (LOK74_06380): flagellar basal body rod protein FlgB [K02387]
  flgC (LOK74_06385): flagellar basal body rod protein FlgC [K02388]
  LOK74_18460: flagellar hook capping protein [K02389]
  flgF (LOK74_06435): flagellar basal-body rod protein FlgF [K02390]
  LOK74_19195: flagellar hook-basal body protein [K02391]
  LOK74_19190: flagellar hook-basal body protein [K02392]
  flgK (LOK74_18785): flagellar hook-associated protein FlgK [K02396]
  flgL (LOK74_18780): flagellar hook-associated protein FlgL [K02397]
  LOK74_18760: flagellin [K02406]
  LOK74_18705: flagellar hook-associated protein 2 [K02407]
  fliS (LOK74_18700): flagellar export chaperone FliS [K02422]
  LOK74_18695: flagellar protein FliT [K02423]
  motA (LOK74_01045): flagellar motor stator protein MotA [K02556]
  LOK74_18655: MotA/TolQ/ExbB proton channel family protein [K02556]
  motB (LOK74_01050): flagellar motor protein MotB [K02557]
  LOK74_18650: OmpA family protein [K02557]
  LOK74_18795: flagellar biosynthesis anti-sigma factor FlgM [K02398]
  LOK74_15090: amino acid ABC transporter substrate-binding protein [K02424]
  rpoD (LOK74_12000): RNA polymerase sigma factor RpoD [K03086]
  LOK74_21695: sigma-70 family RNA polymerase sigma factor [K03086]
  rpoN (LOK74_18190): RNA polymerase factor sigma-54 [K03092]
  LOK74_06535: FliA/WhiG family RNA polymerase sigma factor [K02405]
